Glycine biosynthesis in Streptomyces cellostaticus

Class: Amino-acid biosynthesis. Proteins placed by automatic annotation (unreviewed entries).

Sub-pathway: glycine from L-serine
Step 1 of 1: glycine hydroxymethyltransferase (EC 2.1.2.1). Genes: glyA (AQI88_36515, A0A101NE37), glyA (AQI88_24300, A0A101NJ15), glyA (AQI88_18120, A0A101NL18), glyA (AQI88_16475, A0A101NMM3), glyA (AQI88_11450, A0A117PXE6)
  (6R)-5,10-methylene-5,6,7,8-tetrahydrofolate + glycine + H2O = (6S)-5,6,7,8-tetrahydrofolate + L-serine [RHEA:15481]
